Pathway: Bacterial chemotaxis - Pseudoalteromonas piscicida
KEGG pathway ppis02030
Organism: Pseudoalteromonas piscicida (Prokaryotes > Bacteria > other Gammaproteobacteria > Pseudoalteromonas)
Derived from the reference map by orthology, which does not show that the pathway is active here.
Class: Cellular Processes > Cell motility

Chemotaxis is the process by which cells sense chemical gradients in their environment and then move towards more favorable conditions. In chemotaxis, events at the receptors control autophosphorylation of the CheA histidine kinase, and the phosphohistidine is the substrate for the response regulator CheY, which catalyzes the transfer of the phosphoryl group to a conserved aspartate. The resulting CheY-P can interact with the switch mechanism in the motor. This interaction causes a change in behavior, such as in direction or speed of rotation of flagella.

[Interactions and regulation (reference wiring, genes placed by orthology)]
B1L02_01730 [cheA] activates B1L02_01725 [cheY] group (B1L02_01725 [cheY], B1L02_04775 [cheY], B1L02_08310 [cheY], B1L02_10780 [cheY]), B1L02_01755 [cheB]/B1L02_10765 [cheB] and B1L02_00835 [cheV] by phosphorylation.
B1L02_01755 [cheB]/B1L02_10765 [cheB] activates and inhibits B1L02_00135 [mcp] group (B1L02_00135 [mcp], B1L02_00500 [mcp], B1L02_00945 [mcp], B1L02_01155 [mcp], B1L02_01740 [mcp], B1L02_02065 [mcp], B1L02_02820 [mcp], B1L02_03470 [mcp], B1L02_04300 [mcp], B1L02_04550 [mcp], B1L02_06250 [mcp], B1L02_08640 [mcp], B1L02_12350 [mcp], B1L02_13925 [mcp], B1L02_15095 [mcp], B1L02_15650 [mcp], B1L02_16135 [mcp], B1L02_16605 [mcp], B1L02_17540 [mcp], B1L02_17830 [mcp], B1L02_21550 [mcp], B1L02_22590 [mcp], B1L02_23160 [mcp], B1L02_23590 [mcp]) and B1L02_02295 [aer]/B1L02_19065 [aer]/B1L02_20240 [aer] by demethylation.
B1L02_02295 [aer]/B1L02_19065 [aer]/B1L02_20240 [aer] activates the complex of B1L02_01735 [cheW]/B1L02_10750 [cheW]/B1L02_10755 [cheW] + B1L02_01730 [cheA].
B1L02_00135 [mcp] group activates the complex of B1L02_01735 [cheW]/B1L02_10750 [cheW]/B1L02_10755 [cheW] + B1L02_01730 [cheA].
B1L02_01725 [cheY] group acts indirectly on the complex of fliN + B1L02_10835 [fliM] + B1L02_10865 [fliG].
B1L02_01725 [cheY] group dissociates from B1L02_08565 [cheC].
B1L02_08565 [cheC] binds B1L02_01750 [cheD].
B1L02_01750 [cheD] activates B1L02_00135 [mcp] group and B1L02_02295 [aer]/B1L02_19065 [aer]/B1L02_20240 [aer].
The complex of fliN + B1L02_10835 [fliM] + B1L02_10865 [fliG] acts indirectly on the complex of B1L02_03610 [motA] + motB.
B1L02_01745 [cheR]/B1L02_08555 [cheR]/B1L02_11160 [cheR] activates and inhibits B1L02_00135 [mcp] group and B1L02_02295 [aer]/B1L02_19065 [aer]/B1L02_20240 [aer] by methylation.
B1L02_10775 [cheZ] inhibits B1L02_01725 [cheY] group by dephosphorylation.
B1L02_15295 [cheX] inhibits B1L02_01725 [cheY] group by dephosphorylation.
fliN inhibits B1L02_01725 [cheY] group by dephosphorylation.

[Genes]
B1L02_00135: chemotaxis protein [K03406]
B1L02_00500: chemotaxis protein [K03406]
B1L02_00945: chemotaxis protein [K03406]
B1L02_01155: chemotaxis protein [K03406]
B1L02_01740: chemotaxis protein [K03406]
B1L02_02065: chemotaxis protein [K03406]
B1L02_02820: methyl-accepting chemotaxis protein [K03406]
B1L02_03470: chemotaxis protein [K03406]
B1L02_04300: methyl-accepting chemotaxis protein [K03406]
B1L02_04550: chemotaxis protein [K03406]
B1L02_06250: chemotaxis protein [K03406]
B1L02_08640: chemotaxis protein [K03406]
B1L02_12350: methyl-accepting chemotaxis protein [K03406]
B1L02_13925: chemotaxis protein [K03406]
B1L02_15095: chemotaxis protein [K03406]
B1L02_15650: chemotaxis protein [K03406]
B1L02_16135: chemotaxis protein [K03406]
B1L02_16605: chemotaxis protein [K03406]
B1L02_17540: chemotaxis protein [K03406]
B1L02_17830: chemotaxis protein [K03406]
B1L02_21550: chemotaxis protein [K03406]
B1L02_22590: diguanylate cyclase [K03406]
B1L02_23160: chemotaxis protein [K03406]
B1L02_23590: hypothetical protein [K03406]
B1L02_02295: diguanylate cyclase [K03776]
B1L02_19065: chemotaxis protein [K03776]
B1L02_20240: chemotaxis protein [K03776]
B1L02_01730: chemotaxis protein CheA [K03407; EC 2.7.13.3]
B1L02_01735: chemotaxis protein CheW [K03408]
B1L02_10750: chemotaxis protein CheW [K03408]
B1L02_10755: chemotaxis protein CheW [K03408]
B1L02_01725: response regulator [K03413]
B1L02_04775: response regulator [K03413]
B1L02_08310: two-component system response regulator [K03413]
B1L02_10780: response regulator [K03413]
B1L02_08565: chemotaxis protein CheC [K03410]
B1L02_10775: protein phosphatase [K03414]
B1L02_15295: chemotaxis protein CheX [K03409]
B1L02_01755: chemotaxis response regulator protein-glutamate methylesterase [K03412; EC 3.1.1.61, 3.5.1.44]
B1L02_10765: chemotaxis response regulator protein-glutamate methylesterase [K03412; EC 3.1.1.61, 3.5.1.44]
B1L02_00835: chemotaxis protein CheW [K03415]
B1L02_01750: chemotaxis protein CheD [K03411; EC 3.5.1.44]
B1L02_01745: chemotaxis protein CheR [K00575; EC 2.1.1.80]
B1L02_08555: methylase [K00575; EC 2.1.1.80]
B1L02_11160: chemotaxis protein CheR [K00575; EC 2.1.1.80]
B1L02_10865: flagellar motor switch protein FliG [K02410]
B1L02_10835: flagellar motor switch protein FliM [K02416]
fliN (B1L02_10830): flagellar motor switch protein FliN [K02417]
B1L02_03610: flagellar motor protein PomA [K02556]
motB (B1L02_03615): flagellar motor protein MotB [K02557]
